Organism: Galdieria sulphuraria
Source: MapMan bin assignment (Mercator4 X4, Ensembl Plants 39)

AP3D large delta subunit (1):
Gasu_49550

AP3B large beta subunit (1):
- Gasu_52540 (AP-3 complex subunit beta)

AP3M medium mu subunit (1):
- Gasu_14800 (AP-3 complex subunit mu)

AP3S small sigma subunit (1):
Gasu_48470

MapMan bin: Vesicle trafficking > clathrin coated vesicle (CCV) machinery > AP-3 Golgi to vacuole cargo adaptor complex
Identifier: 22.1.5
Parent bin: Vesicle trafficking > clathrin coated vesicle (CCV) machinery
Child terms with annotated genes: Vesicle trafficking > clathrin coated vesicle (CCV) machinery > AP-3 Golgi to vacuole cargo adaptor complex > AP3D large delta subunit (1); Vesicle trafficking > clathrin coated vesicle (CCV) machinery > AP-3 Golgi to vacuole cargo adaptor complex > AP3B large beta subunit (1); Vesicle trafficking > clathrin coated vesicle (CCV) machinery > AP-3 Golgi to vacuole cargo adaptor complex > AP3M medium mu subunit (1); Vesicle trafficking > clathrin coated vesicle (CCV) machinery > AP-3 Golgi to vacuole cargo adaptor complex > AP3S small sigma subunit (1)
